Peptidoglycan biosynthesis in Escherichia coli S88

Class: Cell wall biogenesis. Proteins placed by automatic annotation (unreviewed entries).

Member: D-alanine--D-alanine ligase (EC 6.3.2.4). Genes: ddlB (ECS88_0095, B7MAL5), ddlA (ECS88_0375, B7MD40)
  2 D-alanine + ATP = D-alanyl-D-alanine + ADP + phosphate + H(+) [RHEA:11224]
Member: UDP-N-acetylmuramate dehydrogenase (EC 1.3.1.98). Genes: murB (ECS88_4436, B7MIW3)
  UDP-N-acetyl-alpha-D-muramate + NADP(+) = UDP-N-acetyl-3-O-(1-carboxyvinyl)-alpha-D-glucosamine + NADPH + H(+) [RHEA:12248]
Member: UDP-N-acetylmuramoyl-L-alanine--D-glutamate ligase (EC 6.3.2.9). Genes: murD (ECS88_0091, B7MAL1)
  UDP-N-acetyl-alpha-D-muramoyl-L-alanine + D-glutamate + ATP = UDP-N-acetyl-alpha-D-muramoyl-L-alanyl-D-glutamate + ADP + phosphate + H(+) [RHEA:16429]
Member: UDP-N-acetylmuramoyl-L-alanyl-D-glutamate--2,6-diaminopimelate ligase (EC 6.3.2.13). Genes: murE (ECS88_0088, B7MAK8)
  UDP-N-acetyl-alpha-D-muramoyl-L-alanyl-D-glutamate + meso-2,6-diaminopimelate + ATP = UDP-N-acetyl-alpha-D-muramoyl-L-alanyl-gamma-D-glutamyl-meso-2,6-diaminopimelate + ADP + phosphate + H(+) [RHEA:23676]
Member: peptidoglycan glycosyltransferase (EC 2.4.99.28). Genes: ftsW (ECS88_0092, B7MAL2), mrcB (ECS88_0159, B7MBD2), mrcA (ECS88_3782, B7MDM1), mrdB (ECS88_0676, B7MFQ7), pbpC (ECS88_2695, B7MI04)
  [GlcNAc-(1->4)-Mur2Ac(oyl-L-Ala-gamma-D-Glu-L-Lys-D-Ala-D-Ala)](n)-di-trans,octa-cis-undecaprenyl diphosphate + beta-D-GlcNAc-(1->4)-Mur2Ac(oyl-L-Ala-gamma-D-Glu-L-Lys-D-Ala-D-Ala)-di-trans,octa-cis-undecaprenyl diphosphate = [GlcNAc-(1->4)-Mur2Ac(oyl-L-Ala-gamma-D-Glu-L-Lys-D-Ala-D-Ala)](n+1)-di-trans,octa-cis-undecaprenyl diphosphate + di-trans,octa-cis-undecaprenyl diphosphate + H(+) [RHEA:23708]
Member: UDP-N-acetylmuramoyl-tripeptide--D-alanyl-D-alanine ligase (EC 6.3.2.10). Genes: murF (ECS88_0089, B7MAK9)
  D-alanyl-D-alanine + UDP-N-acetyl-alpha-D-muramoyl-L-alanyl-gamma-D-glutamyl-meso-2,6-diaminopimelate + ATP = UDP-N-acetyl-alpha-D-muramoyl-L-alanyl-gamma-D-glutamyl-meso-2,6-diaminopimeloyl-D-alanyl-D-alanine + ADP + phosphate + H(+) [RHEA:28374]
Other members. Genes: ynhG (ECS88_1728, B7MA30), ftsI (ECS88_0087, B7MAK7), yafK (ECS88_0261, B7MC76), erfK (ECS88_2055, B7MDB6), dacD (ECS88_2109, B7MDG4), dacA (ECS88_0673, B7MFQ5), mrdA (ECS88_0677, B7MFQ8), ybiS (ECS88_0837, B7MGS7), dacC (ECS88_0856, B7MGU6), ycbB (ECS88_0953, B7MHN4), mviN (ECS88_1083, B7MIL0), ycfS (ECS88_1127, B7MJA0)
